L-leucine degradation I in Minicystis rosea
Subsystem of Minicystis-rosea (paromita98/RECONSTRUCTION-OF-GENOME-SCALE-METABOLIC-MODEL), a genome-scale metabolic model of Minicystis rosea. It holds 11 reactions and 16 genes.

1. L-Leucine:2-oxoglutarate aminotransferase (rxn00806_c0), EC 2.6.1.42
   2-Oxoglutarate + L-Leucine <=> L-Glutamate + 4MOP  (cytosol)
   KEGG R01090; MetaNetX MNXR96229

2. L-Valine:2-oxoglutarate aminotransferase (rxn00903_c0), EC 2.6.1.42
   2-Oxoglutarate + L-Valine <=> L-Glutamate + 3-Methyl-2-oxobutanoate  (cytosol)
   KEGG R01214; MetaNetX MNXR96230

3. L-Isoleucine:2-oxoglutarate aminotransferase (rxn01575_c0), EC 2.6.1.42
   2-Oxoglutarate + L-Isoleucine <=> L-Glutamate + 3MOP  (cytosol)
   KEGG R02199; MetaNetX MNXR96228

4. (S)-3-methyl-2-oxopentanoate:NAD+ 2-oxidoreductase (CoA-methylbutanoylating) (rxn02269_c0), EC 1.2.1.25
   NAD + CoA + 3MOP => CO2 + NADH + 2-Methylbutyryl-CoA  (cytosol)
   Genes: NZ_CP016211_1_259446_260399 and (NZ_CP016211_1_260773_261744 or NZ_CP016211_1_3403558_3402611)
   MetaNetX MNXR102174

5. 3-methyl-2-oxobutanoate:NAD+ oxidoreductase (CoA-mehtylpropanoylating) (rxn00899_c0), EC 1.2.1.25
   NAD + CoA + 3-Methyl-2-oxobutanoate => CO2 + NADH + Isobutyryl-CoA  (cytosol)
   Genes: NZ_CP016211_1_259446_260399 and (NZ_CP016211_1_260773_261744 or NZ_CP016211_1_3403558_3402611)
   KEGG R01210; MetaNetX MNXR102173

6. 4-methyl-2-oxopentanoate:NAD+ oxidoreductase (CoA-mehtylpropanoylating) (rxn01207_c0), EC 1.2.1.25
   NAD + CoA + 4MOP => CO2 + NADH + Isovaleryl-CoA  (cytosol)
   Genes: NZ_CP016211_1_259446_260399 and (NZ_CP016211_1_260773_261744 or NZ_CP016211_1_3403558_3402611)
   KEGG R01651; MetaNetX MNXR102172

7. 3-Methylbutanoyl-CoA:(acceptor) 2,3-oxidoreductase (rxn02866_c0), EC 1.3.8.4
   H+ + FAD + Isovaleryl-CoA => FADH2 + Dimethylacryloyl-CoA  (cytosol)
   Genes: (NZ_CP016211_1_11441501_11442628 or NZ_CP016211_1_12903599_12902478 or NZ_CP016211_1_13009530_13008382 or NZ_CP016211_1_13296540_13297664 or NZ_CP016211_1_2004133_2005251) and NZ_CP016211_1_11996692_11995568
   KEGG R04095; MetaNetX MNXR95318

8. 3-Methylcrotonoyl-CoA:carbon-dioxide ligase (ADP-forming) (rxn02889_c0), EC 6.4.1.4
   ATP + H2CO3 + Dimethylacryloyl-CoA => H+ + ADP + Phosphate + 3-Methylglutaconyl-CoA  (cytosol)
   Genes: (NZ_CP016211_1_14590017_14588503 or NZ_CP016211_1_15134950_15133595) and (NZ_CP016211_1_15050100_15052112 or NZ_CP016211_1_2049668_2051005 or NZ_CP016211_1_6063235_6064614 or NZ_CP016211_1_7352299_7350905)
   KEGG R04138; MetaNetX MNXR101411

9. (S)-3-Hydroxy-3-methylglutaryl-CoA hydro-lyase (trans-3-methylglutaconyl-CoA-forming) (rxn01504_c0), EC 4.2.1.18
   HMG-CoA <=> H2O + 3-Methylglutaconyl-CoA  (cytosol)
   KEGG R02085; MetaNetX MNXR107307

10. (S)-3-hydroxy-3-methylglutaryl-CoA acetoacetate-lyase (acetyl-CoA-forming) (rxn00991_c0), EC 4.1.3.4
   HMG-CoA => Acetyl-CoA + Acetoacetate  (cytosol)
   Genes: NZ_CP016211_1_1256027_1255158
   KEGG R01360; MetaNetX MNXR106950

11. 3-hydroxy-3-(4-methylpent-3-en-1-yl)glutaryl-CoA acetate-lyase (7-methyl-3-oxooct-6-enoyl-CoA-forming) (rxn07879_c0), EC 4.1.3.4
   3-Hydroxy-3-(4-methylpent-3-en-1-yl)glutaryl-CoA <=> Acetate + 7-Methyl-3-oxo-6-octenoyl-CoA  (cytosol)
   Genes: NZ_CP016211_1_1256027_1255158
   KEGG R08090; MetaNetX MNXR111669